Metabolic network seed_Seed93061_3 of Staphylococcus aureus (strain NCTC 8325 / PS 47): one group of reactions.

- D-erythro-1-(Imidazol-4-yl)glycerol 3-phosphate hydro-lyase (rxn02473): D-erythro-1-(imidazol-4-yl)glycerol 3-phosphate => 3-(imidazol-4-yl)-2-oxopropyl phosphate + H2O [cytoplasm]. Genes: peg.2852
- 5-aminolevulinate hydro-lyase (adding 5-aminolevulinate and cyclizing; porphobilinogen-forming) (rxn00029): 2 5-aminolevulinate => H(+) + porphobilinogen + 2 H2O [cytoplasm]. Genes: peg.1555
- O-phospho-L-homoserine phosphate-lyase (adding water;L-threonine-forming) (rxn01069): O-phospho-L-homoserine + H2O => L-threonine + phosphate [cytoplasm]. Genes: peg.1262
- Hydroxymethylbilane hydro-lyase(cyclizing) (rxn02264): uroporphyrinogen III + H2O <=> hydroxymethylbilane [cytoplasm]. Genes: peg.1556
- (S)-3-Hydroxytetradecanoyl-CoA hydro-lyase (rxn03241): (2E)-tetradecenoyl-CoA + H2O <=> (3S)-hydroxytetradecanoyl-CoA [cytoplasm]. Genes: peg.206
- 4-methyl-3-hydroxy-hexanoyl-ACP hydro-lyase (rxn05361): 4-methyl-3-hydroxy-hexanoyl-ACP <=> 4-methyl-trans-hex-2-enoyl-ACP + H2O [cytoplasm]. Genes: peg.2207
- 6-methyl-3-hydroxy-octanoyl-ACP hydro-lyase (rxn05365): 6-methyl-3-hydroxy-octanoyl-ACP <=> 6-methyl-trans-oct-2-enoyl-ACP + H2O [cytoplasm]. Genes: peg.2207
- 8-methyl-3-hydroxy-decanoyl-ACP hydro-lyase (rxn05369): 8-methyl-3-hydroxy-decanoyl-ACP <=> 8-methyl-trans-dec-2-enoyl-ACP + H2O [cytoplasm]. Genes: peg.2207
- 10-methyl-3-hydroxy-dodecanoyl-ACP hydro-lyase (rxn05373): 10-methyl-trans-dodec-2-enoyl-ACP + H2O <=> 10-methyl-3-hydroxy-dodecanoyl-ACP [cytoplasm]. Genes: peg.2207
- 12-methyl-3-hydroxy-tetra-decanoyl-ACP hydro-lyase (rxn05377): 12-methyl-trans-tetra-dec-2-enoyl-ACP + H2O <=> 12-methyl-3-hydroxy-tetra-decanoyl-ACP [cytoplasm]. Genes: peg.2207
- 14-methyl-3-hydroxy-hexa-decanoyl-ACP hydro-lyase (rxn05381): 14-methyl-trans-hexa-dec-2-enoyl-ACP + H2O <=> 14-methyl-3-hydroxy-hexa-decanoyl-ACP [cytoplasm]. Genes: peg.2207
- 5-methyl-3-hydroxy-hexanoyl-ACP hydro-lyase (rxn05386): 5-methyl-3-hydroxy-hexanoyl-ACP <=> 5-methyl-trans-hex-2-enoyl-ACP + H2O [cytoplasm]. Genes: peg.2207
- 7-methyl-3-hydroxy-octanoyl-ACP hydro-lyase (rxn05390): 7-methyl-3-hydroxy-octanoyl-ACP <=> 7-methyl-trans-oct-2-enoyl-ACP + H2O [cytoplasm]. Genes: peg.2207
- 9-methyl-3-hydroxy-decanoyl-ACP hydro-lyase (rxn05394): 9-methyl-3-hydroxy-decanoyl-ACP <=> 9-methyl-trans-dec-2-enoyl-ACP + H2O [cytoplasm]. Genes: peg.2207
- 11-methyl-3-hydroxy-dodecanoyl-ACP hydro-lyase (rxn05398): 11-methyl-trans-dodec-2-enoyl-ACP + H2O <=> 11-methyl-3-hydroxy-dodecanoyl-ACP [cytoplasm]. Genes: peg.2207
- 13-methyl-3-hydroxy-tetra-decanoyl-ACP hydro-lyase (rxn05402): 13-methyl-trans-tetra-dec-2-enoyl-ACP + H2O <=> 13-methyl-3-hydroxy-tetra-decanoyl-ACP [cytoplasm]. Genes: peg.2207
- 15-methyl-3-hydroxy-hexa-decanoyl-ACP hydro-lyase (rxn05406): 15-methyl-trans-hexa-dec-2-enoyl-ACP + H2O <=> 15-methyl-3-hydroxy-hexa-decanoyl-ACP [cytoplasm]. Genes: peg.2207
- 4-methyl-3-hydroxy-pentanoyl-ACP hydro-lyase (rxn05411): 4-methyl-3-hydroxy-pentanoyl-ACP <=> 4-methyl-trans-pent-2-enoyl-ACP + H2O [cytoplasm]. Genes: peg.2207
- 6-methyl-3-hydroxy-heptanoyl-ACP hydro-lyase (rxn05415): 6-methyl-3-hydroxy-heptanoyl-ACP <=> 6-methyl-trans-hept-2-enoyl-ACP + H2O [cytoplasm]. Genes: peg.2207
- 8-methyl-3-hydroxy-nonanoyl-ACP hydro-lyase (rxn05419): 8-methyl-3-hydroxy-nonanoyl-ACP <=> 8-methyl-trans-non-2-enoyl-ACP + H2O [cytoplasm]. Genes: peg.2207
- 10-methyl-3-hydroxy-undecanoyl-ACP hydro-lyase (rxn05423): 10-methyl-trans-undec-2-enoyl-ACP + H2O <=> 10-methyl-3-hydroxy-undecanoyl-ACP [cytoplasm]. Genes: peg.2207
- 12-methyl-3-hydroxy-tridecanoyl-ACP hydro-lyase (rxn05427): 12-methyl-trans-tridec-2-enoyl-ACP + H2O <=> 12-methyl-3-hydroxy-tridecanoyl-ACP [cytoplasm]. Genes: peg.2207
- 14-methyl-3-hydroxy-pentadecanoyl-ACP hydro-lyase (rxn05431): 14-methyl-trans-pentadec-2-enoyl-ACP + H2O <=> 14-methyl-3-hydroxy-pentadecanoyl-ACP [cytoplasm]. Genes: peg.2207
- trans-Octodec-2-enoyl-ACP hydro-lyase (rxn05462): 3-Hydroxyoctodecanoyl-ACP <=> trans-Octodec-2-enoyl-ACP + H2O [cytoplasm]. Genes: peg.2207
- L-Serine hydro-lyase (adding homocysteine) (rxn00953): L-homocysteine + L-serine <=> D-cystathionine + H2O [cytoplasm]. Genes: peg.422
- prephenate hydro-lyase (decarboxylating; phenylpyruvate-forming) (rxn01000): H(+) + prephenate => CO2 + 3-phenylpyruvate + H2O [cytoplasm]. Genes: peg.2017
- (S)-3-Hydroxyisobutyryl-CoA hydro-lyase (rxn02949): 2-methylpropenoyl-CoA + H2O <=> (R)-3-hydroxy-isobutanoyl-CoA [cytoplasm]. Genes: peg.206
- 2-Dehydro-3-deoxy-D-arabino-heptonate 7-phosphate phosphate-lyase (cyclyzing) (rxn02212): 7-phospho-2-dehydro-3-deoxy-D-arabino-heptonate => 3-dehydroquinate + phosphate [cytoplasm]. Genes: peg.1392
- 3-Dehydroquinate hydro-lyase (rxn02213): 3-dehydroquinate => 3-dehydroshikimate + H2O [cytoplasm]. Genes: peg.800
- (S)-Hydroxyhexanoyl-CoA hydro-lyase (rxn03250): (2E)-hexenoyl-CoA + H2O <=> (3S)-hydroxyhexanoyl-CoA [cytoplasm]. Genes: peg.206
- (S)-3-Hydroxydodecanoyl-CoA hydro-lyase (rxn02911): (2E)-dodecenoyl-CoA + H2O <=> (3S)-3-hydroxydodecanoyl-CoA [cytoplasm]. Genes: peg.206
- citrate hydro-lyase (cis-aconitate-forming) (rxn00974): cis-aconitate + H2O <=> citrate [cytoplasm]. Genes: peg.1287
- isocitrate hydro-lyase (cis-aconitate-forming) (rxn01388): cis-aconitate + H2O <=> isocitrate(3-) [cytoplasm]. Genes: peg.1287
- citrate hydroxymutase (rxn00973): citrate <=> isocitrate(3-) [cytoplasm]. Genes: peg.1287
- (S)-3-Hydroxyhexadecanoyl-CoA hydro-lyase (rxn03240): (2E)-hexadecenoyl-CoA + H2O <=> (3S)-hydroxyhexadecanoyl-CoA [cytoplasm]. Genes: peg.206
- 2-Isopropylmalate hydro-lyase (rxn02789): 2-isopropylmaleate + H2O <=> (2S)-2-isopropylmalate [cytoplasm]. Genes: peg.2161 and peg.2162
- 3-Isopropylmalate hydro-lyase (rxn02811): 2-isopropylmaleate + H2O <=> (2R,3S)-3-isopropylmalate [cytoplasm]. Genes: peg.2161 and peg.2162
- L-serine hydro-lyase [adding 1-C-(indol-3-yl)glycerol 3-phosphate; L-tryptophan and glyceraldehyde-3-phosphate-forming] (rxn01964): L-tryptophan + D-glyceraldehyde 3-phosphate + H2O <=> (1S,2R)-1-C-(indol-3-yl)glycerol 3-phosphate + L-serine [cytoplasm]. Genes: peg.897 and peg.898
- L-serine hydro-lyase (adding indole; L-tryptophan-forming) (rxn00474): L-tryptophan + H2O <=> indole + L-serine [cytoplasm]. Genes: peg.897 and peg.898
- (1R,6R)-6-hydroxy-2-succinylcyclohexa-2,4-diene-1-carboxylate hydrolyase (2-succinylbenzoate-forming) (rxn02832): (1R,6R)-6-hydroxy-2-succinyl-cyclohexa-2,4-diene-1-carboxylate => 2-succinylbenzoate + H2O [cytoplasm]. Genes: peg.1808
- 2-succinyl-6-hydroxy-2,4-cyclohexadiene-1-carboxylate synthase (rxn11703): 5-enolpyruvoyl-6-hydroxy-2-succinyl-cyclohex-3-ene-1-carboxylate => (1R,6R)-6-hydroxy-2-succinyl-cyclohexa-2,4-diene-1-carboxylate + pyruvate [cytoplasm]. Genes: peg.946
- (S)-Hydroxyoctanoyl-CoA hydro-lyase (rxn03247): (2E)-octenoyl-CoA + H2O <=> (3S)-hydroxyoctanoyl-CoA [cytoplasm]. Genes: peg.206
- (S)-Hydroxydecanoyl-CoA hydro-lyase (rxn03245): (3S)-hydroxydecanoyl-CoA <=> (2E)-decenoyl-CoA + H2O [cytoplasm]. Genes: peg.206
- uracil hydro-lyase (adding D-ribose 5-phosphate;pseudouridine-5'-phosphate-forming) (rxn00776): alpha-D-ribofuranose 5-phosphate + Uracil <=> 2 H(+) + psi-UMP + H2O [cytoplasm]. Genes: (peg.1115 and peg.1494) or (peg.1115 and peg.1765) or (peg.1193 and peg.2340)
- (R)-2,3-Dihydroxy-3-methylpentanoate hydro-lyase (rxn03437): (2R,3R)-2,3-dihydroxy-3-methylpentanoate => (S)-3-methyl-2-oxopentanoate + H2O [cytoplasm]. Genes: peg.2155
- (2S,3S)-3-Hydroxy-2-methylbutanoyl-CoA hydro-liase (rxn02934): (2E)-2-methylbut-2-enoyl-CoA + H2O <=> (2S,3S)-3-hydroxy-2-methylbutanoyl-CoA [cytoplasm]. Genes: peg.206
- 4,5-Dihydro-4-oxo-5-imidazolepropanoate hydro-lyase (rxn02085): trans-urocanate + H(+) + H2O <=> 3-(4-oxo-4,5-dihydro-1H-imidazol-5-yl)propanoic acid [cytoplasm]. Genes: peg.2460
- (S)-3-Hydroxybutanoyl-CoA hydro-lyase (rxn02167): (3S)-3-hydroxybutanoyl-CoA <=> (2E)-butenoyl-CoA + H2O [cytoplasm]. Genes: peg.206
- (S)-malate hydro-lyase (fumarate-forming) (rxn00799): (S)-malate <=> fumarate + H2O [cytoplasm]. Genes: peg.1872
- O-Phospho-4-hydroxy-L-threonine phospho-lyase (adding water) (rxn03446): 4-(phosphooxy)-L-threonine + H2O => 4-hydroxy-L-threonine + phosphate [cytoplasm]. Genes: peg.1262
- 5-O-(1-Carboxyvinyl)-3-phosphoshikimate phosphate-lyase (chorismate-forming) (rxn01255): 5-O-(1-carboxyvinyl)-3-phosphoshikimate => chorismate + phosphate [cytoplasm]. Genes: peg.1393
- 2,3-Dihydroxy-3-methylbutanoate hydro-lyase (rxn00898): (2R)-2,3-dihydroxy-3-methylbutanoate => 3-methyl-2-oxobutanoate + H2O [cytoplasm]. Genes: peg.2155
- 2-phospho-D-glycerate hydro-lyase (phosphoenolpyruvate-forming) (rxn00459): (2R)-2-phosphoglycerate <=> phosphoenolpyruvate + H2O [cytoplasm]. Genes: peg.768

Group: Lyases: carbon-oxygen lyases (EC 4.2)
